Organism: Pseudofulvimonas gallinarii. Proteins placed by automatic annotation (unreviewed entries).

Sub-pathway: sulfite from sulfate
Step 1 of 3: sulfate adenylyltransferase (EC 2.7.7.4); adenylyl-sulfate kinase (EC 2.7.1.25). Genes: EDC25_12231 (A0A4R3L607)
  sulfate + ATP + H(+) = adenosine 5'-phosphosulfate + diphosphate [RHEA:18133]
  adenosine 5'-phosphosulfate + ATP = 3'-phosphoadenylyl sulfate + ADP + H(+) [RHEA:24152]

Pathway: hydrogen sulfide biosynthesis (sulfur metabolism) in Pseudofulvimonas gallinarii.
